Urea degradation in Streptomyces pacificus

Class: Nitrogen metabolism. Proteins placed by automatic annotation (unreviewed entries).

Sub-pathway: CO(2) and NH(3) from urea (urease route)
Step 1 of 1: urease (EC 3.5.1.5). Genes: ureC (SCWH03_47420, A0A6A0AZV4)
  urea + 2 H2O + H(+) = hydrogencarbonate + 2 NH4(+) [RHEA:20557]
